A KEGG organism pathway
Organism: Rhodopseudomonas palustris BisB18 (Prokaryotes > Bacteria > Alphaproteobacteria > Rhodopseudomonas)
Genes are placed on KEGG's reference pathway by orthology. The organism may not use every step.

[Reaction sequence 1]
Step 1: Sulfate <=> Adenylyl sulfate. ATP + Sulfate <=> Diphosphate + Adenylyl sulfate (R00529, EC 2.7.7.4). Catalysed by bifunctional enzyme CysN/CysC: RPC_0064, RPC_4017; sulfate adenylyltransferase subunit 2: RPC_0063, RPC_4016.
Step 2: Adenylyl sulfate => 3'-Phosphoadenylyl sulfate. ATP + Adenylyl sulfate <=> ADP + 3'-Phosphoadenylyl sulfate (R00509, EC 2.7.1.25). Catalysed by bifunctional enzyme CysN/CysC: RPC_0064, RPC_4017.
Step 3: 3'-Phosphoadenylyl sulfate => Sulfite. Thioredoxin + 3'-Phosphoadenylyl sulfate <=> Thioredoxin disulfide + Sulfite + Adenosine 3',5'-bisphosphate (R02021, EC 1.8.4.8). Catalysed by phosphoadenosine phosphosulfate reductase: RPC_4011.
Step 4: Sulfite <=> Hydrogen sulfide. Hydrogen sulfide + 3 NADP+ + 3 H2O <=> Sulfite + 3 NADPH + 3 H+ (R00858, EC 1.8.1.2). Catalysed by sulfite reductase (NADPH) flavoprotein alpha-component: RPC_0660; sulfite reductase (NADPH) hemoprotein beta-component: RPC_4013.

[Reaction sequence 2]
Step 1: L-Serine => O-Acetyl-L-serine. L-Serine + Acetyl-CoA <=> O-Acetyl-L-serine + CoA (R00586, EC 2.3.1.30). Catalysed by serine O-acetyltransferase: RPC_2024, RPC_3144, RPC_3638.
Step 2: O-Acetyl-L-serine + Hydrogen sulfide => L-Cysteine. O-Acetyl-L-serine + Hydrogen sulfide <=> L-Cysteine + Acetate (R00897, EC 2.5.1.47). Catalysed by cysteine synthase: RPC_2023, RPC_2553, RPC_2594, RPC_3639.

[Reaction sequence 3 (genes listed for only part of it)]
Step 1: S,S-Dimethyl-beta-propiothetin => 3-(Methylthio)propanoate. Reaction R10333. No gene is listed for this step.
Step 2: 3-(Methylthio)propanoate => 3-(Methylthio)propanoyl-CoA. ATP + 3-(Methylthio)propanoate + CoA <=> AMP + Diphosphate + 3-(Methylthio)propanoyl-CoA (R10820, EC 6.2.1.44). Catalysed by 3-(methylthio)propionyl---CoA ligase: RPC_2709, RPC_4293.
Step 3: 3-(Methylthio)propanoyl-CoA => 3-(Methylthio)acryloyl-CoA. 3-(Methylthio)propanoyl-CoA + Acceptor <=> 3-(Methylthio)acryloyl-CoA + Reduced acceptor (R11130, EC 1.3.99.41). Catalysed by 3-(methylsulfanyl)propanoyl-CoA dehydrogenase: RPC_0737, RPC_1156.
Step 4: 3-(Methylthio)acryloyl-CoA => Methanethiol + Acetaldehyde. Reaction R10936. No gene is listed for this step.

[Further reactions]
* 3'-Phosphoadenylyl sulfate => Adenylyl sulfate. 3'-Phosphoadenylyl sulfate + H2O <=> Adenylyl sulfate + Orthophosphate (R00508, EC 3.1.3.7). Catalysed by 3'(2'), 5'-bisphosphate nucleotidase: RPC_0136, RPC_4249.
* O-Succinyl-L-homoserine + Hydrogen sulfide => Succinate + L-Homocysteine. O-Succinyl-L-homoserine + Hydrogen sulfide <=> L-Homocysteine + Succinate (R01288, EC 2.5.1.-). Catalysed by O-succinylhomoserine sulfhydrylase: RPC_4904.
* Hydrogen sulfide => Polysulfide. n Hydrogen sulfide + n Quinone <=> Polysulfide + n Hydroquinone (R10152, EC 1.8.5.4). Catalysed by sulfide:quinone oxidoreductase: RPC_1938, RPC_4096.
* Thiosulfate => Sulfite. Thiosulfate + Cyanide ion <=> Sulfite + Thiocyanate (R01931, EC 2.8.1.1). Catalysed by thiosulfate/3-mercaptopyruvate sulfurtransferase: RPC_2127.
* L-Homoserine => O-Succinyl-L-homoserine. Succinyl-CoA + L-Homoserine <=> CoA + O-Succinyl-L-homoserine (R01777, EC 2.3.1.46). Catalysed by homoserine O-acetyltransferase/O-succinyltransferase: RPC_4281.

[Other genes on the map]
* RPC_4007: Sulphate transport system permease protein 1 [K02045; EC 7.3.2.3]
* RPC_4008: Sulfate ABC transporter, permease protein CysW [K02047]
* RPC_4009: Sulfate ABC transporter, permease protein CysT [K02046]
* RPC_4010: Thiosulphate-binding protein [K23163]
* RPC_4018: Thiosulphate-binding protein [K02048]
* RPC_4019: Sulfate ABC transporter, permease protein CysT [K02046]
* RPC_4020: Sulfate ABC transporter, permease protein CysW [K02047]

[Compounds on the reference map, across all species]
Acetate; Succinate; 3'-Phosphoadenylyl sulfate; Adenosine 3',5'-bisphosphate; Sulfate; L-Serine; L-Methionine; Acetaldehyde; Sulfur; Sulfite; L-Cysteine; L-Homocysteine; Adenylyl sulfate; Taurine; L-Homoserine; Hydrogen sulfide; Thiosulfate; Methanethiol; Acrylic acid; Dimethyl sulfide; Propenoyl-CoA; O-Acetyl-L-serine; 3-Hydroxypropanoate; O-Succinyl-L-homoserine; 4-Methylthio-2-oxobutanoic acid; Trithionate; Tetrathionate; S-Methyl-L-methionine; 2-(Methylthio)ethanesulfonate; S,S-Dimethyl-beta-propiothetin; 3-(Methylthio)propanoate; Dimethyl sulfone; Dimethyl sulfoxide; Methanesulfonic acid; Alkanesulfonate; S-Sulfanylglutathione; Polysulfide; 3-(Methylthio)propanoyl-CoA; 3-(Methylthio)acryloyl-CoA; (2R)-2-Hydroxy-4-(methylsulfanyl)butanoate; (2R)-4-(Dimethylsulfaniumyl)-2-hydroxybutanoate; Protein-trisulfide; 3-Aminopropyl(dimethyl)sulfanium; 3-Dimethylsulfoniopropionaldehyde

This pathway is Sulfur metabolism - Rhodopseudomonas palustris BisB18.
KEGG pathway rpc00920
Class: Metabolism > Energy metabolism

Sulfur is an essential element for life and the metabolism of organic sulfur compounds plays an important role in the global sulfur cycle. Sulfur occurs in various oxidation states ranging from +6 in sulfate to -2 in sulfide (H2S). Sulfate reduction can occur in both an energy consuming assimilatory pathway and an energy producing dissimilatory pathway. The assimilatory pathway, which is found in a wide range of organisms, produces reduced sulfur compounds for the biosynthesis of S-containing amino acids and does not lead to direct excretion of sulfide. In the dissimilatory pathway, which is restricted to obligatory anaerobic bacterial and archaeal lineages, sulfate (or sulfur) is the terminal electron acceptor of the respiratory chain producing large quantities of inorganic sulfide. Both pathways start from the activation of sulfate by reaction with ATP to form adenylyl sulfate (APS). In the assimilatory pathway APS is converted to 3'-phosphoadenylyl sulfate (PAPS) and then reduced to sulfite, and sulfite is further reduced to sulfide by the assimilatory sulfite reductase. In the dissimilatory pathway APS is directly reduced to sulfite, and sulfite is further reduced to sulfide by the dissimilatory sulfite reductase. The capacity for oxidation of sulfur is quite widespread among bacteria and archaea, comprising phototrophs and chemolithoautotrophs. The SOX (sulfur-oxidation) system is a well-known sulfur oxidation pathway and is found in both photosynthetic and non-photosynthetic sulfur-oxidizing bacteria. Green sulfur bacteria and purple sulfur bacteria carry out anoxygenic photosynthesis with reduced sulfur compounds such as sulfide and elemental sulfur, as well as thiosulfate (in some species with the SOX system), as the electron donor for photoautotrophic growth. In some chemolithoautotrophic sulfur oxidizers (such as Thiobacillus denitrificans), it has been suggested that dissimilatory sulfur reduction enzymes operate in the reverse direction, forming a sulfur oxidation pathway from sulfite to APS and then to sulfate.

[Modules complete in this genome]
* Cysteine biosynthesis, serine => cysteine (M00021)
* Assimilatory sulfate reduction, sulfate => H2S (M00176)

[Related pathways]
* Glycine, serine and threonine metabolism; Cysteine and methionine metabolism; Propanoate metabolism; Methane metabolism; Other carbon fixation pathways
